# Chromatin organisation > post-translational histone modification > histone lysine methylation > AOD group histone demethylase activities > lysine-specific demethylase (LDL3)

Organism: Triticum turgidum
Source: MapMan bin assignment (PLAZA 5.0)

Genes assigned to this bin (2):
- TRITD6Av1G223070
- TRITD6Bv1G223360

Identifier: 12.3.3.7.2
Parent bin: Chromatin organisation > post-translational histone modification > histone lysine methylation > AOD group histone demethylase activities
